EMBL GEMs Amphibacillus marinus CGMCC 1 10434: Sterol Biosynthesis
Organism: Amphibacillus marinus CGMCC 1 10434
6 reactions and 3 genes.
The model file names no subsystems; reactions are grouped by the subsystem or pathway that their identifiers have in BiGG, VMH, KEGG or MetaCyc, so a group may be only a fragment of its pathway.

reaction | equation | compartment | EC | gene rule | PMID
MEVK1: Mevalonate kinase  atp | ATP + R Mevalonate -> ADP + H+ + R 5 Phosphomevalonate | cytosol | 2.7.1.36 | WP_091495350.1 | -
PMEVK: Phosphomevalonate kinase | ATP + R 5 Phosphomevalonate -> ADP + R 5 Diphosphomevalonate | cytosol | 2.7.4.2 | WP_091495346.1 | -
DPMVD: Diphosphomevalonate decarboxylase | ATP + R 5 Diphosphomevalonate -> ADP + CO2 + Isopentenyl diphosphate + Phosphate | cytosol | 4.1.1.33 | WP_091495348.1 | -
MEVK2: Mevalonate kinase  ctp | CTP + R Mevalonate -> CDP + H+ + R 5 Phosphomevalonate | cytosol | 2.7.1.36 | WP_091495350.1 | -
MEVK3: Mevalonate kinase  gtp | GTP + R Mevalonate -> GDP + H+ + R 5 Phosphomevalonate | cytosol | 2.7.1.36 | WP_091495350.1 | -
MEVK4: Mevalonate kinase  utp | UTP + R Mevalonate -> H+ + UDP + R 5 Phosphomevalonate | cytosol | 2.7.1.36 | WP_091495350.1 | -